AGORA2 Bacillus altitudinis 41KF2b: Exchange/demand reaction
Organism: Bacillus altitudinis 41KF2b
183 reactions and 107 genes.

- ATP + Water => ADP + proton + hydrogenphosphate in the cytosol. Demand for ATP, Cytosolic, no gene assigned. MetaNetX MNXR892.
- => DNA replication in the cytosol. DNA replication, encoded by g.239788.CDS.3121 and g.239788.CDS.3664 and g.239788.CDS.3751 and g.239788.CDS.520 and g.239788.CDS.163 and g.239788.CDS.3251 and g.239788.CDS.779 and g.239788.CDS.3640 and g.239788.CDS.2534 and g.239788.CDS.995 and g.239788.CDS.2465 and g.239788.CDS.2699 and unknown gene and g.239788.CDS.861 and g.239788.CDS.2842 and unknown gene and g.239788.CDS.2480 and g.239788.CDS.3515 and g.239788.CDS.3408 and g.239788.CDS.3524 and g.239788.CDS.3679 and g.239788.CDS.899 and (g.239788.CDS.1865 or g.239788.CDS.778).
- => Protein biosynthesis in the cytosol. Protein biosynthesis, encoded by g.239788.CDS.2941 and g.239788.CDS.3189 and g.239788.CDS.3787 and g.239788.CDS.3104 and g.239788.CDS.1103 and g.239788.CDS.348 and g.239788.CDS.81 and g.239788.CDS.3663 and unknown genes and g.239788.CDS.3458 and g.239788.CDS.3296 and g.239788.CDS.3403 and g.239788.CDS.2977 and g.239788.CDS.3682 and g.239788.CDS.3149 and g.239788.CDS.3459 and g.239788.CDS.982 and g.239788.CDS.3058 and g.239788.CDS.2960 and g.239788.CDS.3125 and g.239788.CDS.3755 and g.239788.CDS.3341 and g.239788.CDS.3398 and g.239788.CDS.984 and unknown gene and g.239788.CDS.3651 and g.239788.CDS.1795 and g.239788.CDS.3639 and g.239788.CDS.2526 and g.239788.CDS.1905 and g.239788.CDS.3439 and g.239788.CDS.3538 and g.239788.CDS.3002 and g.239788.CDS.1832 and g.239788.CDS.3711 and (g.239788.CDS.1465 or g.239788.CDS.1004) and g.239788.CDS.3090 and g.239788.CDS.1926 and g.239788.CDS.3202 and g.239788.CDS.763 and g.239788.CDS.3069 and g.239788.CDS.3388 and g.239788.CDS.1716 and g.239788.CDS.3826 and g.239788.CDS.3659 and g.239788.CDS.2399 and g.239788.CDS.830 and g.239788.CDS.446 and g.239788.CDS.3840 and unknown gene and g.239788.CDS.1294 and g.239788.CDS.3293 and g.239788.CDS.1287 and g.239788.CDS.2054 and g.239788.CDS.1218 and g.239788.CDS.1871 and g.239788.CDS.1248 and g.239788.CDS.3680 and g.239788.CDS.3287 and g.239788.CDS.1547 and g.239788.CDS.3511 and g.239788.CDS.3026 and g.239788.CDS.48 and g.239788.CDS.164 and g.239788.CDS.976 and g.239788.CDS.3038 and g.239788.CDS.2843 and g.239788.CDS.1502 and g.239788.CDS.3539 and g.239788.CDS.3636 and g.239788.CDS.2958 and g.239788.CDS.3697 and g.239788.CDS.1917 and g.239788.CDS.3312 and g.239788.CDS.3519 and g.239788.CDS.3088.
- => RNA transcription in the cytosol. RNA transcription, encoded by g.239788.CDS.294 and g.239788.CDS.3356 and g.239788.CDS.17 and g.239788.CDS.3448 and g.239788.CDS.3211 and g.239788.CDS.3199 and unknown gene and g.239788.CDS.2807 and g.239788.CDS.460 and g.239788.CDS.2604 and g.239788.CDS.3847 and g.239788.CDS.2965 and unknown gene.
Boundary reactions, cytosol, leaves the system: 4-Hydroxy-benzyl alcohol; 5-deoxyribose; 5-Methylthio-D-ribose; Hydroquinone; Biotin; 5-Deoxyadenosine; L-homocysteine; teichuronic acid (GlcA + GalNac, 45 repeating unit).
Boundary reactions, cytosol, both ways: 4,5-dihydroxy-2,3-pentanedione; Produced biomass; Peptidoglycan polymer (n-1 subunits).
Boundary reactions, extracellular space, both ways: 1,2-Diacyl-sn-glycerol (dioctadecanoyl, n-C18:0); (S)-propane-1,2-diol; 1,5-Diaminopentane; meso-2,6-Diaminoheptanedioate; 3-methyl-2-oxopentanoate; 4-Aminobutanoate; 4-Aminobenzoate; 4-hydroxybenzoate; Citrate-Mg; L-cysteate(1-); Acetate; N-acetyl-D-galactosamine; N-acetyl-D-glucosamine; (R)-Acetoin; Adenosine; Adenosylcobalamin; D-alanine; L-alanyl-L-aspartate; L-alanyl-L-glutamine; L-alanyl-L-glutamate; L-alanylglycine; L-alanyl-L-histidine; L-alanyl-L-leucine; L-alanyl-L-threonine; L-arabinose; Arabinotriose; Arbutin; L-arginine; Arsenobetaine; arsenite; arsenate; L-aspartate; Biotin; Butyrate; butanesulfonate; benzoate; Benzamide; calcium(2+); Cob(I)alamin; Cob(II)alamin; Cadmium; cellobiose; L-cysteinylglycine; Choline; Choline sulfate; Citrate; Chloride; Carbon dioxide; Co2+; L-Carnitine; chromate; crotonobetaine; Cu2+; Cytidine; 2-deoxyadenosine; Deoxycytidine; Deoxyguanosine; Deoxyinosine; 2-deoxy-D-ribose; Deoxyuridine; ethanesulfonate; Fe3+; Ferrichrome; D-Fructose; Fumarate; D-Galactose; D-Galactonate; galactitol; D-Glucosamine; gamma-butyrobetaine; glycolaldehyde; D-glucose; D-gluconate; L-glutamine; L-glutamate; Glycine; Glycyl-L-asparagine; Glycyl-L-aspartate; glycine betaine; Glycerol; Glycerol 3-phosphate; Gly-Cys; Glycyl-L-glutamine; Glycyl-L-glutamate; Glycylleucine; Glycyl-L-methionine; Glycylphenylalanine; Glycylproline; Glycyl-L-tyrosine; Guanine; proton; Water; hexanesulfonate; Hg2+; Hypoxanthine; Isocitrate; L-isoleucine; myo-inositol; Inosine; Isethionic acid; potassium; D-lactate; L-lactate; L-leucine; L-lysine; L-malate; Maltose; Maltohexaose; maltotriose; D-Mannose; mannotriose (beta-1,4); D-Methionine; L-methionine; L-methionyl-L-alanine; L-Methionine Sulfoxide; magnesium; Mn2+; D-Mannitol; 3-(n-Morpholino)Propanesulfonic Acid; methanesulfonate; Sodium; Nicotinate; Ammonium; Nitrite; Nitrate; O2; Ornithine; oxalate(2-); Lead; L-phenylalanine; Protoheme; hydrogenphosphate; Propionate; Diphosphate; L-proline; Putrescine; Pyridoxamine; Pyridoxal; Pyridoxine; D-ribose; Riboflavin; L-Rhamnose; Salicin; D-glucitol; D-serine; L-serine; sulfate; Spermidine; starch, structure 1 (1,6-{7[1,4-Glc], 4[1,4-Glc]}); starch, structure 2 (1,6-{2[1,4-Glc], [1,4-Glc]}).
Boundary reactions, extracellular space, both ways: Stachyose; Succinate; Sucrose; sulfoacetate; Taurine; Thiamin; L-threonine; Thymidine; Trehalose; L-tryptophan; thiosulfate(2-); L-tyrosine; uracil; Uridine; L-valine; Xanthine; aldehydo-D-xylose; Zinc.